Organism: Spongiibacter IMCC21906, genome GCF_001010805.1 (Gammaproteobacteria); 9 of 11 orthologous groups of one pathway present.

- PrsA, Phosphoribosylpyrophosphate synthetase (COG0462; EC 2.7.6.1): IMCC21906_RS15570 (WP_197085917.1, 314 aa)
- HisG, ATP phosphoribosyltransferase (COG0040; EC 2.4.2.17): IMCC21906_RS05840 (WP_047011383.1, 221 aa)
- HisI2, Phosphoribosyl-ATP pyrophosphohydrolase (COG0140; EC 3.6.1.31): IMCC21906_RS14140 (WP_047013454.1, 113 aa)
- HisI1, Phosphoribosyl-AMP cyclohydrolase (COG0139; EC 3.5.4.19): IMCC21906_RS14135 (WP_156166056.1, 129 aa)
- HisA, Phosphoribosylformimino-5-aminoimidazole carboxamide ribonucleotide (ProFAR) isomerase (COG0106; EC 5.3.1.16): IMCC21906_RS04010 (WP_047011095.1, 244 aa)
- HisF, Imidazole glycerol-phosphate, synthase subunit (COG0107; EC 4.3.2.10): IMCC21906_RS04015 (WP_047013119.1, 258 aa)
- HisH, Imidazole glycerol-phosphate synthase, glutamine amidotransferase subunit (COG0118; EC 4.3.2.10): IMCC21906_RS04005 (WP_047011094.1, 221 aa)
- HisB2, Imidazole glycerol-phosphate dehydratase (COG0131; EC 4.2.1.19): IMCC21906_RS04000 (WP_047011093.1, 197 aa)
- HisD, Histidinol dehydrogenase (COG0141; EC 1.1.1.23): IMCC21906_RS05845 (WP_047011384.1, 440 aa)
Not found in this genome: HisB1/GmhB (COG0241), HIS2 (COG1387)

Pathway or system: Histidine biosynthesis.
